Vesicle trafficking > post-Golgi trafficking > clathrin coated vesicle (CCV) machinery > AP-4 vacuole cargo adaptor complex > small subunit sigma (AP4S)
Saccharum spontaneum, MapMan bin assignment (PLAZA 5.0)

Identifier: 22.3.1.5.4
Parent bin: Vesicle trafficking > post-Golgi trafficking > clathrin coated vesicle (CCV) machinery > AP-4 vacuole cargo adaptor complex

Genes assigned to this bin (2):
- Sspon.06G0006870-3D
- Sspon.06G0006870-1A
